GMP biosynthesis in Rhodococcoides fascians

Class: Purine metabolism. Proteins placed by automatic annotation (unreviewed entries).

Sub-pathway: GMP from XMP (L-Gln route)
Step 1 of 1: GMP synthase (glutamine-hydrolyzing) (EC 6.3.5.2). Genes: guaA_2 (A3Q41_03231, A0A143QPV5)
  XMP + L-glutamine + ATP + H2O = GMP + L-glutamate + AMP + diphosphate + 2 H(+) [RHEA:11680]
